Organism: Rattus norvegicus (translated from human by orthology)
Evidence: text mining, prediction, high-throughput screens or automatic expansion of pathway diagrams; not curated as such by hand

Text-mined or predicted regulation:
Transcription factors without a cited paper, each regulates transcription of [this gene product]: A0A8I5ZMQ8, E2f4 [ARACNe-GTEx, PAZAR, DoRothEA confidence D]; Egr1, Ets1 [PAZAR, DoRothEA confidence D]; Ep300 [ENCODE-distal]; Foxj2 [ReMap, DoRothEA confidence D]; Nfkb2, Relb [ARACNe-GTEx, ReMap, DoRothEA confidence C]; Sp2 [ENCODE-proximal]

Target: Ube2z
Identifier: Q3B7D1
Protein name: Ubiquitin-conjugating enzyme E2 Z